UDP-N-acetyl-alpha-D-glucosamine biosynthesis in Actinoplanes awajinensis subsp. mycoplanecinus

Class: Nucleotide-sugar biosynthesis. Proteins placed by automatic annotation (unreviewed entries).

Sub-pathway: UDP-N-acetyl-alpha-D-glucosamine from N-acetyl-alpha-D-glucosamine 1-phosphate
Step 1 of 1: UDP-N-acetylglucosamine diphosphorylase (EC 2.7.7.23); glucosamine-1-phosphate N-acetyltransferase (EC 2.3.1.157). Genes: glmU (ADL15_28190, A0A101JM46)
  N-acetyl-alpha-D-glucosamine 1-phosphate + UTP + H(+) = UDP-N-acetyl-alpha-D-glucosamine + diphosphate [RHEA:13509]
  alpha-D-glucosamine 1-phosphate + acetyl-CoA = N-acetyl-alpha-D-glucosamine 1-phosphate + CoA + H(+) [RHEA:13725]
